Organism: Oryza sativa ssp. japonica
Source: MapMan bin assignment (PLAZA 5.0)

Protein (2):
LOC4349023, LOC4337174

Protein (1):
Os05g0121800

Protein (4):
LOC136356138, LOC4350963, LOC4352277, LOC9269934

MapMan bin: Cytoskeleton organisation > microtubular network > microtubule dynamics > microtubule (MT) plus-end-tracking
Identifier: 20.1.5.1
Parent bin: Cytoskeleton organisation > microtubular network > microtubule dynamics
Child terms with annotated genes: Cytoskeleton organisation > microtubular network > microtubule dynamics > microtubule (MT) plus-end-tracking > MT plus-end-tracking protein (EB1) (2); Cytoskeleton organisation > microtubular network > microtubule dynamics > microtubule (MT) plus-end-tracking > MT plus-end-tracking protein (GPT) (1); Cytoskeleton organisation > microtubular network > microtubule dynamics > microtubule (MT) plus-end-tracking > MT plus-end-tracking protein (SPR1) (4)
